A KEGG organism pathway
Organism: Mycobacterium canettii CIPT 140070017 (Prokaryotes > Bacteria > Actinomycetota > Mycobacterium)
Genes are placed on KEGG's reference pathway by orthology. The organism may not use every step.

[Interactions and regulation (reference wiring, genes placed by orthology)]
- iscS activates sseB group (sseB, cysA, sseA, BN45_20083 [TST]).
- A2M/moaX/BN45_30417 [moaD] binds moeB/BN45_60114 [moeZR].
- A2M/moaX/BN45_30417 [moaD] activates moaE/moaX.
- iscS activates moeB/BN45_60114 [moeZR].

[Genes]
- iscS (BN45_60002): Putative cysteine desulfurase IscS (NifS protein homolog) (nitrogenase metalloclusters biosynthesis protein NifS) [K04487; EC 2.8.1.7]
- BN45_20083: Putative thiosulfate sulfurtransferase CysA2 (rhodanese-like protein) (thiosulfate cyanide transsulfurase) (thiosulfate thiotransferase) (part2) [K01011; EC 2.8.1.1, 2.8.1.2]
- sseB (BN45_50624): Putative thiosulfate sulfurtransferase SseB [K01011; EC 2.8.1.1, 2.8.1.2]
- cysA (BN45_60115): Putative thiosulfate sulfurtransferase CysA2 (rhodanese-like protein) (thiosulfate cyanide transsulfurase) (thiosulfate thiotransferase) [K01011; EC 2.8.1.1, 2.8.1.2]
- sseA (BN45_60321): Putative thiosulfate sulfurtransferase SseA (rhodanese) (thiosulfate cyanide transsulfurase) (thiosulfate thiotransferase) [K01011; EC 2.8.1.1, 2.8.1.2]
- trmU (BN45_60001): Putative tRNA (5-methylaminomethyl-2-thiouridylate)-methyltransferase TrmU [K00566; EC 2.8.1.13]
- moaE (BN45_20157): Putative molybdenum cofactor biosynthesis protein E2 MoaE2 (molybdopterin converting factor large subunit) (molybdopterin [MPT] converting factor, subunit 2) [K03635; EC 2.8.1.12]
- moaE (BN45_60117): Putative molybdenum cofactor biosynthesis protein E MoaE1 (molybdopterin converting factor large subunit) (molybdopterin [MPT] converting factor, subunit 2) [K03635; EC 2.8.1.12]
- moaA (BN45_20160): Molybdopterin biosynthesis protein [K03639; EC 4.1.99.22]
- moaA (BN45_60107): Putative molybdenum cofactor biosynthesis protein [K03639; EC 4.1.99.22]
- moaA (BN45_60367): Molybdopterin cofactor biosynthesis protein [K03639; EC 4.1.99.22]
- moaD (BN45_20159): Putative molybdenum cofactor biosynthesis protein
- A2M (2): MoaD2 (molybdopterin converting factor small subunit) (molybdopterin [MPT] converting factor, subunit 1) [K03636]
- BN45_30417: Conserved protein of unknown function, 9.5 kDa culture filtrate antigen cfp10A [K03636]
- moaX (BN45_60364): Putative Moad-MoaE fusion protein MoaX [K21142; EC 2.8.1.12]
- BN45_60114: Putative molybdenum cofactor biosynthesis protein MoeB [K21147; EC 2.7.7.80, 2.7.7.-, 2.8.1.11, 2.8.1.-]
- moeB (BN45_60227): Putative molybdopterin biosynthesis-like protein MoeZ [K21147; EC 2.7.7.80, 2.7.7.-, 2.8.1.11, 2.8.1.-]
- moaC (BN45_20155): Putative molybdenum cofactor biosynthesis protein [K03637; EC 4.6.1.17]

Name of this pathway: Sulfur relay system - Mycobacterium canettii CIPT 140070017
KEGG pathway mcz04122
Class: Genetic Information Processing > Folding, sorting and degradation
